One subsystem of EMBL GEMs Halomonas utahensis P halo, a genome-scale metabolic model of Halomonas utahensis P halo: 3 reactions and 2 genes.
The model file names no subsystems; reactions are grouped by the subsystem or pathway that their identifiers have in BiGG, VMH, KEGG or MetaCyc, so a group may be only a fragment of its pathway.

- L-Homoserine + NAD+ ⇌ L-Aspartate 4-semialdehyde + H+ + NADH in the cytosol. HSDx (EC 1.1.1.3), encoded by WP_077528877.1.
- L-Allo-threonine → Acetaldehyde + Glycine in the cytosol. L-allo-Threonine Aldolase (EC 4.1.2.5), encoded by WP_077529134.1.
- L-Threonine → Acetaldehyde + Glycine in the cytosol. Threonine aldolase (EC 4.1.2.5), encoded by WP_077529134.1.

Subsystem: Glycine, serine, alanine, and threonine metabolism